Tetrahydrofolylpolyglutamate biosynthesis in Tilletiaria anomala UBC 951

Class: Cofactor biosynthesis. Proteins placed by automatic annotation (unreviewed entries).

Member: tetrahydrofolate synthase (EC 6.3.2.17). Genes: K437DRAFT_255048 (A0A066WED3)
  (6S)-5,6,7,8-tetrahydrofolyl-(gamma-L-Glu)(n) + L-glutamate + ATP = (6S)-5,6,7,8-tetrahydrofolyl-(gamma-L-Glu)(n+1) + ADP + phosphate + H(+) [RHEA:10580]
Other members. Genes: K437DRAFT_253038 (A0A066WHU4)
